phospholipid desaturation

Organism: Zea mays Ki11
Source: MaizeGDB_E2P2_Ki11 E2P2 pathway table (computationally predicted pathway/genome database)

Identifier: PWY-762
Synonyms: fatty acid desaturation; polyunsaturated phospholipid biosynthesis
Pathway class: Phospholipid Biosynthesis
Evidence in the reference record: experimental
References: PMID 10677432

Summary (from the reference record of this pathway):
Fatty acids constitute a major component of plant membranes in the form of glycerolipids, mainly phosphoglycerolipids and glycosylglycerolipids. The majority of them have C16 or C18 carbon chains and are attached to the sn-1 and sn-2 positions of the glycerol backbone. In Arabidopsis, the major fatty acids are C16:0, C16:1, C16:2, C16:3, C18:1, C18:2, and C18:3. Unsaturated fatty acids are significant to membrane functions such as photosynthesis and cold tolerance. C16:3 and C18:3 together make up more than 90% of the fatty acid content of monogalactosyldiacylglycerol (MGDG), a major glycosylglycerolipid of leaf chloroplast membranes. C18:1 is desaturated from C18:0 in the form of stearoyl-ACP (oleate biosynthesis I (plants)) and is subsequently incorporated into glycerolipids. The rest of the unsaturated fatty acids, C16:1, C16:2, C16:3, C18:2 and C18:3, on the other hand, are desaturated from C16:0 or C18:1 after C16:0 and C18:1 are incorporated into glycerolipids. These latter desaturation processes are catalyzed by membrane-bound fatty acid desaturases, and occur in chloroplasts and ER. Fatty acid desaturation is best studied in Arabidopsis using desaturase mutants. The desaturation of phosphatidylglycerol occurs in the chloroplast, and the desaturation of phosphatidylcholine occurs in the ER. Note that desaturation occurs on both sn-1 and sn-2 acyl chains, and that the order of the desaturation steps on one chain versus the other is not known. Here, all the possible steps are presented.

Reactions in order:
1. 1-oleoyl-2-oleoyl-phosphatidylcholine + dioxygen + 2 ferrocytochrome b5 + 2 H+ => 1-linoleoyl-2-oleoyl-phosphatidylcholine + 2 H2O + 2 ferricytochrome b5 (EC 1.14.19.22; RXN-8320)
   no enzyme is linked to this step in the database
2. 1-linoleoyl-2-oleoyl-phosphatidylcholine + dioxygen + 2 ferrocytochrome b5 + 2 H+ => 1-α-linolenoyl-2-oleoyl-phosphatidylcholine + 2 H2O + 2 ferricytochrome b5 (EC 1.14.19.25; RXN-8321)
   no enzyme is linked to this step in the database
3. 1-α-linolenoyl-2-oleoyl-phosphatidylcholine + dioxygen + 2 ferrocytochrome b5 + 2 H+ => 1-α-linolenoyl-2-linoleoyl-phosphatidylcholine + 2 H2O + 2 ferricytochrome b5 (EC 1.14.19.22; RXN-8330)
   no enzyme is linked to this step in the database
4. 1-oleoyl-2-oleoyl-phosphatidylcholine + dioxygen + 2 ferrocytochrome b5 + 2 H+ => 1-oleoyl-2-linoleoyl-phosphatidylcholine + 2 H2O + 2 ferricytochrome b5 (EC 1.14.19.22; RXN-8327)
   no enzyme is linked to this step in the database
5. 1-oleoyl-2-linoleoyl-phosphatidylcholine + dioxygen + 2 ferrocytochrome b5 + 2 H+ => 1-linoleoyl-2-linoleoyl-phosphatidylcholine + 2 H2O + 2 ferricytochrome b5 (EC 1.14.19.22; RXN-8322)
   no enzyme is linked to this step in the database
6. 1-linoleoyl-2-linoleoyl-phosphatidylcholine + dioxygen + 2 ferrocytochrome b5 + 2 H+ => 1-α-linolenoyl-2-linoleoyl-phosphatidylcholine + 2 H2O + 2 ferricytochrome b5 (EC 1.14.19.25; RXN-8323)
   no enzyme is linked to this step in the database
7. 1-α-linolenoyl-2-linoleoyl-phosphatidylcholine + dioxygen + 2 ferrocytochrome b5 + 2 H+ => 1-α-linolenoyl-2-α-linolenoyl-phosphatidylcholine + 2 H2O + 2 ferricytochrome b5 (EC 1.14.19.25; RXN-8331)
   no enzyme is linked to this step in the database
   follows step 3
8. 1-oleoyl-2-linoleoyl-phosphatidylcholine + dioxygen + 2 ferrocytochrome b5 + 2 H+ => 1-oleoyl-2-α-linolenoyl-phosphatidylcholine + 2 H2O + 2 ferricytochrome b5 (EC 1.14.19.25; RXN-8326)
   no enzyme is linked to this step in the database
   follows step 4
9. 1-oleoyl-2-α-linolenoyl-phosphatidylcholine + dioxygen + 2 ferrocytochrome b5 + 2 H+ => 1-linoleoyl-2-α-linolenoyl-phosphatidylcholine + 2 H2O + 2 ferricytochrome b5 (EC 1.14.19.22; RXN-8324)
   no enzyme is linked to this step in the database
10. 1-linoleoyl-2-oleoyl-phosphatidylcholine + dioxygen + 2 ferrocytochrome b5 + 2 H+ => 1-linoleoyl-2-linoleoyl-phosphatidylcholine + 2 H2O + 2 ferricytochrome b5 (EC 1.14.19.22; RXN-8328)
   no enzyme is linked to this step in the database
   follows step 1
11. 1-linoleoyl-2-linoleoyl-phosphatidylcholine + dioxygen + 2 ferrocytochrome b5 + 2 H+ => 1-linoleoyl-2-α-linolenoyl-phosphatidylcholine + 2 H2O + 2 ferricytochrome b5 (EC 1.14.19.25; RXN-8329)
   no enzyme is linked to this step in the database
   follows step 5
12. 1-linoleoyl-2-α-linolenoyl-phosphatidylcholine + dioxygen + 2 ferrocytochrome b5 + 2 H+ => 1-α-linolenoyl-2-α-linolenoyl-phosphatidylcholine + 2 H2O + 2 ferricytochrome b5 (EC 1.14.19.25; RXN-8325)
   no enzyme is linked to this step in the database
   follows step 9
13. 1-oleoyl-2-palmitoyl-phosphatidylglycerol + dioxygen + 2 reduced ferredoxin [iron-sulfur] cluster + 2 H+ => 1-linoleoyl-2-palmitoyl-phosphatidylglycerol + 2 H2O + 2 oxidized ferredoxin [iron-sulfur] cluster (EC 1.14.19.23; RXN-8316)
   no enzyme is linked to this step in the database
14. 1-linoleoyl-2-palmitoyl-phosphatidylglycerol + dioxygen + 2 reduced ferredoxin [iron-sulfur] cluster + 2 H+ => 1-α-linolenoyl-2-palmitoyl-phosphatidylglycerol + 2 H2O + 2 oxidized ferredoxin [iron-sulfur] cluster (EC 1.14.19.35; RXN-8317)
   no enzyme is linked to this step in the database
15. 1-α-linolenoyl-2-palmitoyl-phosphatidylglycerol + dioxygen + 2 reduced ferredoxin [iron-sulfur] cluster + 2 H+ => 1-α-linolenoyl-2-(3E)-hexadecenoyl-phosphatidylglycerol + 2 H2O + 2 oxidized ferredoxin [iron-sulfur] cluster (EC 1.14.19.43; RXN-8319)
   no enzyme is linked to this step in the database
16. 1-oleoyl-2-palmitoyl-phosphatidylglycerol + dioxygen + 2 reduced ferredoxin [iron-sulfur] cluster + 2 H+ => 1-oleoyl-2-(3E)-hexadecenoyl-phosphatidylglycerol + 2 H2O + 2 oxidized ferredoxin [iron-sulfur] cluster (EC 1.14.19.43; RXN-1725)
   enzyme: palmitoyl-[glycerolipid] 3-(E)-desaturase, encoded by Zm00030ab416980, Zm00030ab417030
17. 1-oleoyl-2-(3E)-hexadecenoyl-phosphatidylglycerol + dioxygen + 2 reduced ferredoxin [iron-sulfur] cluster + 2 H+ => 1-linoleoyl-2-(3E)-hexadecenoyl-phosphatidylglycerol + 2 H2O + 2 oxidized ferredoxin [iron-sulfur] cluster (EC 1.14.19.23; RXN-1726)
   enzyme: acyl-lipid (n+3)-(Z)-desaturase (ferredoxin), encoded by Zm00030ab041010
18. 1-linoleoyl-2-palmitoyl-phosphatidylglycerol + dioxygen + 2 reduced ferredoxin [iron-sulfur] cluster + 2 H+ => 1-linoleoyl-2-(3E)-hexadecenoyl-phosphatidylglycerol + 2 H2O + 2 oxidized ferredoxin [iron-sulfur] cluster (EC 1.14.19.43; RXN-8318)
   no enzyme is linked to this step in the database
   follows step 13
19. 1-linoleoyl-2-(3E)-hexadecenoyl-phosphatidylglycerol + dioxygen + 2 reduced ferredoxin [iron-sulfur] cluster + 2 H+ => 1-α-linolenoyl-2-(3E)-hexadecenoyl-phosphatidylglycerol + 2 H2O + 2 oxidized ferredoxin [iron-sulfur] cluster (EC 1.14.19.35; RXN-1727)
   enzyme: sn-2 acyl-lipid omega-3 desaturase (ferredoxin), encoded by Zm00030ab013670, Zm00030ab111950, Zm00030ab399600
   follows step 17
20. 1-palmitoyl-2-oleoyl-phosphatidylcholine + dioxygen + 2 ferrocytochrome b5 + 2 H+ => 1-palmitoyl-2-linoleoyl-phosphatidylcholine + 2 H2O + 2 ferricytochrome b5 (EC 1.14.19.22; RXN-8360)
   no enzyme is linked to this step in the database
21. 1-palmitoyl-2-linoleoyl-phosphatidylcholine + dioxygen + 2 ferrocytochrome b5 + 2 H+ => 1-palmitoyl-2-α-linolenoyl-phosphatidylcholine + 2 H2O + 2 ferricytochrome b5 (EC 1.14.19.25; RXN-8361)
   no enzyme is linked to this step in the database

Genes (6): Zm00030ab416980, Zm00030ab417030, Zm00030ab041010, Zm00030ab013670, Zm00030ab111950, Zm00030ab399600
